Adenosylcobalamin biosynthesis in Klenkia brasiliensis

Class: Cofactor biosynthesis. Proteins placed by automatic annotation (unreviewed entries).

Sub-pathway: cob(II)yrinate a,c-diamide from precorrin-2 (aerobic route)
Step 9 of 10: hydrogenobyrinic acid a,c-diamide synthase (glutamine-hydrolyzing) (EC 6.3.5.9). Genes: cobB (SAMN05660324_0622, A0A1G7MFQ7)
  hydrogenobyrinate + 2 L-glutamine + 2 ATP + 2 H2O = hydrogenobyrinate a,c-diamide + 2 L-glutamate + 2 ADP + 2 phosphate + 2 H(+) [RHEA:12544]

Sub-pathway: adenosylcobalamin from cob(II)yrinate a,c-diamide
Step 2 of 7: corrinoid adenosyltransferase (EC 2.5.1.17). Genes: SAMN05660324_3396 (A0A1G7WL37)
  2 cob(II)alamin + reduced [electron-transfer flavoprotein] + 2 ATP = 2 adenosylcob(III)alamin + 2 triphosphate + oxidized [electron-transfer flavoprotein] + 3 H(+) [RHEA:28671]
  2 cob(II)yrinate a,c diamide + reduced [electron-transfer flavoprotein] + 2 ATP = 2 adenosylcob(III)yrinate a,c-diamide + 2 triphosphate + oxidized [electron-transfer flavoprotein] + 3 H(+) [RHEA:11528]
Step 5 of 7: adenosylcobinamide-phosphate guanylyltransferase (EC 2.7.7.62); adenosylcobinamide kinase (EC 2.7.1.156). Genes: SAMN05660324_0577 (A0A1G7MC03)
  adenosylcob(III)inamide phosphate + GTP + H(+) = adenosylcob(III)inamide-GDP + diphosphate [RHEA:22712]
  adenosylcob(III)inamide + GTP = adenosylcob(III)inamide phosphate + GDP + H(+) [RHEA:15765]
  adenosylcob(III)inamide + ATP = adenosylcob(III)inamide phosphate + ADP + H(+) [RHEA:15769]
Step 7 of 7: adenosylcobinamide-GDP ribazoletransferase (EC 2.7.8.26). Genes: cobS (SAMN05660324_0578, A0A1G7MC46)
  alpha-ribazole 5'-phosphate + adenosylcob(III)inamide-GDP = adenosylcob(III)alamin 5'-phosphate + GMP + H(+) [RHEA:23560]
  alpha-ribazole + adenosylcob(III)inamide-GDP = adenosylcob(III)alamin + GMP + H(+) [RHEA:16049]

Not placed at a step:
Other members. Genes: SAMN05660324_0595 (A0A1G7MDJ5), SAMN05660324_0594 (A0A1G7MDV8), SAMN05660324_0600 (A0A1G7MDZ3), SAMN05660324_0601 (A0A1G7MED9), cobD (SAMN05660324_0604, A0A1G7MEE3), SAMN05660324_0602 (A0A1G7MEH7), cobQ (SAMN05660324_0607, A0A1G7MGE5)
